A KEGG organism pathway
Organism: Glutamicibacter sp. ZJUTW (Prokaryotes > Bacteria > Actinomycetota > Glutamicibacter)
Genes are placed on KEGG's reference pathway by orthology. The organism may not use every step.

Reactions:
- di-trans,poly-cis-Undecaprenyl diphosphate => di-trans,poly-cis-Undecaprenyl phosphate. di-trans,poly-cis-Undecaprenyl diphosphate + H2O <=> di-trans,poly-cis-Undecaprenyl phosphate + Orthophosphate (R05627, EC 3.6.1.27). Catalysed by undecaprenyl-diphosphatase: F0M17_08200.
- UDP-N-acetyl-D-glucosamine + di-trans,poly-cis-Undecaprenyl phosphate => N-Acetyl-alpha-D-glucosaminyl-diphospho-ditrans,octacis-undecaprenol. UDP-N-acetyl-D-glucosamine + di-trans,poly-cis-Undecaprenyl phosphate <=> N-Acetyl-alpha-D-glucosaminyl-diphospho-ditrans,octacis-undecaprenol + UMP (R12859, EC 2.7.8.33). Catalysed by UDP-GlcNAc:undecaprenyl-phosphate/decaprenyl-phosphate GlcNAc-1-phosphate transferase: F0M17_06280.
- CDP-glycerol + 4-O-[(2R)-1-Glycerophospho]-N-acetyl-beta-D-mannosaminyl-(1->4)-N-acetyl-alpha-D-glucosaminyl-diphospho-ditrans,octacis-undecaprenol => PolyGroP-WTA. n CDP-glycerol + 4-O-[(2R)-1-Glycerophospho]-N-acetyl-beta-D-mannosaminyl-(1->4)-N-acetyl-alpha-D-glucosaminyl-diphospho-ditrans,octacis-undecaprenol <=> n CMP + PolyGroP-WTA (R12861, EC 2.7.8.12). Catalysed by CDP-glycerol glycerophosphotransferase: F0M17_07160, F0M17_07390.
- UDP-D-glucose + 1,2-Diacyl-sn-glycerol => alpha-Glc-DAG. UDP-D-glucose + 1,2-Diacyl-sn-glycerol <=> UDP + alpha-Glc-DAG (R12902, EC 2.4.1.337). Catalysed by 1,2-diacylglycerol 3-alpha-glucosyltransferase: F0M17_04765.

This pathway is Teichoic acid biosynthesis - Glutamicibacter sp. ZJUTW.
KEGG pathway glu00552
Class: Metabolism > Glycan biosynthesis and metabolism

Teichoic acids (TAs) are a class of cell surface glycopolymers found in the cell wall of Gram-positive bacteria. They are anionic polymers consisting of glycerol phosphate (GroP) or ribitol phosphate (RboP) repeat units linked by phosphodiester bonds. There are two types of teichoic acids: wall teichoic acid (WTA), which is attached to peptidoglycan by a disaccharide linkage unit, and lipoteichoic acid (LTA), which is attached to the plasma membrane by the Glc-DAG anchor. The repat units of both WTA and LTA may further be modified by glycosyl residues and/or D-alanine esters, generating structural variations.
